A KEGG organism pathway
Organism: Sporolactobacillus terrae (Prokaryotes > Bacteria > Bacilli > Sporolactobacillus)
The steps and any description are KEGG's general ones. This genome's genes are matched to them by orthology.

[Reactions]
  di-trans,poly-cis-Undecaprenyl diphosphate => di-trans,poly-cis-Undecaprenyl phosphate. di-trans,poly-cis-Undecaprenyl diphosphate + H2O <=> di-trans,poly-cis-Undecaprenyl phosphate + Orthophosphate (R05627, EC 3.6.1.27). Catalysed by undecaprenyl-diphosphatase: C0679_13925.
  UDP-N-acetyl-D-glucosamine + di-trans,poly-cis-Undecaprenyl phosphate => N-Acetyl-alpha-D-glucosaminyl-diphospho-ditrans,octacis-undecaprenol. UDP-N-acetyl-D-glucosamine + di-trans,poly-cis-Undecaprenyl phosphate <=> N-Acetyl-alpha-D-glucosaminyl-diphospho-ditrans,octacis-undecaprenol + UMP (R12859, EC 2.7.8.33). Catalysed by UDP-GlcNAc:undecaprenyl-phosphate/decaprenyl-phosphate GlcNAc-1-phosphate transferase: C0679_04445.
  N-Acetyl-beta-D-mannosaminyl-(1->4)-N-acetyl-alpha-D-glucosaminyl-diphospho-ditrans,octacis-undecaprenol + CDP-glycerol => 4-O-[(2R)-1-Glycerophospho]-N-acetyl-beta-D-mannosaminyl-(1->4)-N-acetyl-alpha-D-glucosaminyl-diphospho-ditrans,octacis-undecaprenol. CDP-glycerol + N-Acetyl-beta-D-mannosaminyl-(1->4)-N-acetyl-alpha-D-glucosaminyl-diphospho-ditrans,octacis-undecaprenol <=> CMP + 4-O-[(2R)-1-Glycerophospho]-N-acetyl-beta-D-mannosaminyl-(1->4)-N-acetyl-alpha-D-glucosaminyl-diphospho-ditrans,octacis-undecaprenol (R12860, EC 2.7.8.44). Catalysed by teichoic acid glycerol-phosphate primase: C0679_05935.
  CDP-glycerol + 4-O-[(2R)-1-Glycerophospho]-N-acetyl-beta-D-mannosaminyl-(1->4)-N-acetyl-alpha-D-glucosaminyl-diphospho-ditrans,octacis-undecaprenol => PolyGroP-WTA. n CDP-glycerol + 4-O-[(2R)-1-Glycerophospho]-N-acetyl-beta-D-mannosaminyl-(1->4)-N-acetyl-alpha-D-glucosaminyl-diphospho-ditrans,octacis-undecaprenol <=> n CMP + PolyGroP-WTA (R12861, EC 2.7.8.12). Catalysed by CDP-glycerol glycerophosphotransferase: C0679_02390, C0679_05940.
  UDP-D-glucose + 1,2-Diacyl-sn-glycerol => beta-Glc-DAG. UDP-D-glucose + 1,2-Diacyl-sn-glycerol <=> UDP + beta-Glc-DAG (R12898, EC 2.4.1.315). Catalysed by processive 1,2-diacylglycerol beta-glucosyltransferase: C0679_14965.
  UDP-D-glucose + beta-Glc-DAG => Glc2-DAG. UDP-D-glucose + beta-Glc-DAG <=> UDP + Glc2-DAG (R12899, EC 2.4.1.315). Catalysed by processive 1,2-diacylglycerol beta-glucosyltransferase: C0679_14965.
  Phosphatidylglycerol + Glc2-DAG => GroP-Glc2DAG. Phosphatidylglycerol + Glc2-DAG <=> 1,2-Diacyl-sn-glycerol + GroP-Glc2DAG (R12900, EC 2.7.8.20). Catalysed by lipoteichoic acid synthase: C0679_05970.
  Phosphatidylglycerol + GroP-Glc2DAG => Polyglycerolphosphate lipoteichoic acid. n Phosphatidylglycerol + GroP-Glc2DAG <=> n 1,2-Diacyl-sn-glycerol + Polyglycerolphosphate lipoteichoic acid (R12901). Catalysed by lipoteichoic acid synthase: C0679_05970.
  Phosphatidylglycerol + GroP-Gal-Glc-DAG => Polyglycerolphosphate lipoteichoic acid. n Phosphatidylglycerol + GroP-Gal-Glc-DAG <=> n 1,2-Diacyl-sn-glycerol + Polyglycerolphosphate lipoteichoic acid (R12813). Catalysed by lipoteichoic acid synthase: C0679_05970.

[Other genes on the map]
  C0679_03245: LytR family transcriptional regulator [K01005; EC 2.7.8.-]
  C0679_04410: transcriptional regulator LytR [K01005; EC 2.7.8.-]
  C0679_04455: LytR family transcriptional regulator [K01005; EC 2.7.8.-]
  C0679_04275: glycosyl transferase family 1
  C0679_04440: glycosyltransferase

Name of this pathway: Teichoic acid biosynthesis - Sporolactobacillus terrae
KEGG pathway stea00552
Class: Metabolism > Glycan biosynthesis and metabolism
